EMBL GEMs Dactylosporangium aurantiacum NRRL B 8018: Central Metabolism
Organism: Dactylosporangium aurantiacum NRRL B 8018
4 reactions and 8 genes.
The model file names no subsystems; reactions are grouped by the subsystem or pathway that their identifiers have in BiGG, VMH, KEGG or MetaCyc, so a group may be only a fragment of its pathway.

- Butanoyl-CoA <-> Isobutyryl-CoA in the cytosol. Isobutyryl-CoA mutase (EC 5.4.99.13), encoded by WP_033357603.1 and WP_033362284.1.
- Myo-Inositol + Nicotinamide adenine dinucleotide -> H+ + Nicotinamide adenine dinucleotide - reduced + 2-Inosose in the cytosol. Inositol 2-dehydrogenase (EC 1.1.1.18), encoded by WP_033362299.1 or WP_033363709.1 or WP_033363781.1.
- Acetoacetate + Succinyl-CoA -> Acetoacetyl-CoA + Succinate in the cytosol. 3-oxoacid CoA-transferase (Succinyl-CoA: acetoacetate) (EC 2.8.3.5), no gene assigned.
- Menaquinone 8 [cytosol] + Succinate [cytosol] + 2 H+ [periplasm] -> Fumarate [cytosol] + 2 H+ [cytosol] + Menaquinol 8 [cytosol]. Fumarate reductase / succinate dehydrogenase (irreversible) (periplasmic, membrane potential dissipating), encoded by WP_033362683.1 and WP_033362684.1 and WP_081971268.1.